Photosynthesis > photophosphorylation > linear electron flow > ferredoxin-NADP reductase (FNR) activity > FNR membrane-tethering
Cenchrus purpureus, MapMan bin assignment (PLAZA 5.0)

Identifier: 1.1.5.2.2
Parent bin: Photosynthesis > photophosphorylation > linear electron flow > ferredoxin-NADP reductase (FNR) activity
Child terms with annotated genes: Photosynthesis > photophosphorylation > linear electron flow > ferredoxin-NADP reductase (FNR) activity > FNR membrane-tethering > FNR-recruitment protein (TROL) (2); Photosynthesis > photophosphorylation > linear electron flow > ferredoxin-NADP reductase (FNR) activity > FNR membrane-tethering > FNR-interacting protein (TIC62) (2)

Photosynthesis > photophosphorylation > linear electron flow > ferredoxin-NADP reductase (FNR) activity > FNR membrane-tethering > FNR-recruitment protein (TROL) (2):
GWHGAORA059093, GWHGAORA016089

Photosynthesis > photophosphorylation > linear electron flow > ferredoxin-NADP reductase (FNR) activity > FNR membrane-tethering > FNR-interacting protein (TIC62) (2):
GWHGAORA010535, GWHGAORA010501
